L-kynurenine degradation in Metarhizium album ARSEF 1941

Class: Amino-acid degradation. Proteins placed by automatic annotation (unreviewed entries).

Sub-pathway: L-alanine and anthranilate from L-kynurenine
Step 1 of 1: kynureninase (EC 3.7.1.3). Genes: BNA5 (MAM_07436, A0A0B2WFH3)
  3-hydroxy-L-kynurenine + H2O = 3-hydroxyanthranilate + L-alanine + H(+) [RHEA:25143]
  L-kynurenine + H2O = anthranilate + L-alanine + H(+) [RHEA:16813]
